Cholinergic synapse - Myotis lucifugus (little brown bat)
KEGG pathway mlf04725
Organism: Myotis lucifugus (little brown bat) (Eukaryotes > Animals > Mammals > Chiroptera)
Genes are placed on KEGG's reference pathway by orthology. The organism may not use every step.
Class: Organismal Systems > Nervous system

Interactions and regulation (reference wiring, genes placed by orthology)
Key: -> activation, -| inhibition, => induced expression, =| repressed expression, --- binding, -+- dissociation, ..> indirect effect, -/- lost interaction, ... state change.
Calcium cation -> PRKCA/PRKCB/102419083 [PRKCG]
Acetylcholine -> CHRM2; CHRM4; CHRM3/CHRM5; CHRM5; CHRM3; CHRNB2/CHRNA6
CHRM2 -> GNAI2 group (GNAI2, GNAI3, GNB1, GNB2, GNB3, GNB4, GNB5, GNG2, GNG5, GNG7, GNG12, GNG14, GNG13, GNGT2, 102429580 [GNAI], 102438598 [GNAO], 102422498 [GNG10], 106697041 [GNG10], 102432910 [GNG11], 102432692 [GNGT1])
GNAI2 group -| CACNA1A
CHRM4 -> GNAI2 group
CHRM3 -> GNAQ/GNA11
GNAQ/GNA11 -> PLCB1 group (PLCB1, PLCB2, PLCB3, PLCB4, 102432706 [PLCB])
PLCB1 group -> D-myo-Inositol 1,4,5-trisphosphate; Diacylglycerol
Diacylglycerol -> PRKCA/PRKCB/102419083 [PRKCG]
D-myo-Inositol 1,4,5-trisphosphate -> ITPR2/ITPR3
CHRM5 -> GNAQ/GNA11
GNAI2 group -> KCNJ3/KCNJ6; PIK3CG/PIK3R5/PIK3R6
GNAI2 group -| ADCY2 group (ADCY2, ADCY3, ADCY4, ADCY5, ADCY6, ADCY8, ADCY9)
PIK3CG/PIK3R5/PIK3R6 -> KRAS/NRAS (indirect effect)
KRAS/NRAS -> MAP2K1 (indirect effect)
MAP2K1 -> MAPK1/MAPK3 (phosphorylation)
MAPK1/MAPK3 -> FOS
ADCY2 group -> 3',5'-Cyclic AMP
3',5'-Cyclic AMP -> PRKACA/PRKACB
PRKACA/PRKACB -> Sodium cation/Calcium cation
PRKACA/PRKACB -> ADCY2 group
PRKACA/PRKACB -> MAPK1/MAPK3 (indirect effect)
Sodium cation/Calcium cation -> CAMK2G group (CAMK2G, CAMK2A, CAMK4, 102428043 [CAMK2]); FYN
FYN -> PIK3CD group (PIK3CD, PIK3CA, PIK3CB, PIK3R3, PIK3R1, PIK3R2, 102419324 [PIK3R1_2_3], 102441522 [PIK3R1_2_3])
PIK3CD group -> AKT3/AKT2/102443279 [AKT] (phosphorylation)
AKT3/AKT2/102443279 [AKT] -> BCL2
CAMK2G group -> MAPK1/MAPK3 (indirect effect)
MAPK1/MAPK3 -> CREB1 group (CREB1, ATF4, CREB3L1, CREB3L3, CREB3, CREB3L2, CREB3L4, CREB5) (indirect effect)
CHRNB2/CHRNA6 -> JAK2
JAK2 -> PIK3CD group

Genes
CHAT (102422909): choline O-acetyltransferase isoform X1 [K00623; EC 2.3.1.6]
PIK3CD (102422649): LOW QUALITY PROTEIN: phosphatidylinositol 4,5-bisphosphate 3-kinase catalytic subunit delta isoform [K00922; EC 2.7.1.153]
PIK3CA (102433534): phosphatidylinositol 4,5-bisphosphate 3-kinase catalytic subunit alpha isoform isoform X1 [K00922; EC 2.7.1.153]
PIK3CB (102441064): phosphatidylinositol 4,5-bisphosphate 3-kinase catalytic subunit beta isoform isoform X1 [K00922; EC 2.7.1.153]
ACHE (102417217): acetylcholinesterase isoform X3 [K01049; EC 3.1.1.7]
BCL2 (102432611): LOW QUALITY PROTEIN: apoptosis regulator Bcl-2 [K02161]
102419324: LOW QUALITY PROTEIN: phosphatidylinositol 3-kinase regulatory subunit beta-like [K02649]
PIK3R3 (102426106): phosphatidylinositol 3-kinase regulatory subunit gamma [K02649]
PIK3R1 (102427890): phosphatidylinositol 3-kinase regulatory subunit alpha isoform X2 [K02649]
PIK3R2 (102429230): phosphatidylinositol 3-kinase regulatory subunit beta [K02649]
102441522: LOW QUALITY PROTEIN: phosphatidylinositol 3-kinase regulatory subunit beta-like [K02649]
PRKCA (102438932): protein kinase C alpha type isoform X2 [K02677; EC 2.7.11.13]
CHRM2 (102431567): muscarinic acetylcholine receptor M2 [K04130]
CHRM3 (102431423): muscarinic acetylcholine receptor M3 [K04131]
CHRM4 (102431589): muscarinic acetylcholine receptor M4 [K04132]
CHRM5 (102432519): muscarinic acetylcholine receptor M5 [K04133]
CACNA1A (102423622): LOW QUALITY PROTEIN: voltage-dependent P/Q-type calcium channel subunit alpha-1A [K04344]
PRKACA (102417960): LOW QUALITY PROTEIN: cAMP-dependent protein kinase catalytic subunit alpha [K04345; EC 2.7.11.11]
PRKACB (102437773): cAMP-dependent protein kinase catalytic subunit beta isoform X1 [K04345; EC 2.7.11.11]
GNG12 (102428066): guanine nucleotide-binding protein G(I)/G(S)/G(O) subunit gamma-12 [K04347]
GNG14 (102432599): putative guanine nucleotide-binding protein G(I)/G(S)/G(O) subunit gamma-14 [K04347]
MAP2K1 (102417411): dual specificity mitogen-activated protein kinase kinase 1 isoform X2 [K04368; EC 2.7.12.2]
MAPK1 (102417755): mitogen-activated protein kinase 1 [K04371; EC 2.7.11.24]
MAPK3 (102422236): mitogen-activated protein kinase 3 [K04371; EC 2.7.11.24]
ATF4 (102429560): cyclic AMP-dependent transcription factor ATF-4 [K04374]
FOS (102417433): proto-oncogene c-Fos [K04379]
JAK2 (102420466): LOW QUALITY PROTEIN: tyrosine-protein kinase JAK2 [K04447; EC 2.7.10.2]
AKT3 (102439923): RAC-gamma serine/threonine-protein kinase isoform X1 [K04456; EC 2.7.11.1]
AKT2 (102443221): RAC-beta serine/threonine-protein kinase [K04456; EC 2.7.11.1]
102443279: leukocyte immunoglobulin-like receptor subfamily A member 6 [K04456; EC 2.7.11.1]
CAMK2G (102427134): calcium/calmodulin-dependent protein kinase type II subunit gamma isoform X5 [K04515; EC 2.7.11.17]
102428043: LOW QUALITY PROTEIN: calcium/calmodulin-dependent protein kinase type II subunit delta-like [K04515; EC 2.7.11.17]
CAMK2A (102440347): calcium/calmodulin-dependent protein kinase type II subunit alpha isoform X1 [K04515; EC 2.7.11.17]
102438598: guanine nucleotide-binding protein G(o) subunit alpha-like [K04534]
GNB1 (102420431): guanine nucleotide-binding protein G(I)/G(S)/G(T) subunit beta-1 [K04536]
GNB2 (102420482): guanine nucleotide-binding protein G(I)/G(S)/G(T) subunit beta-2 [K04537]
GNB4 (102431535): guanine nucleotide-binding protein subunit beta-4 isoform X1 [K04538]
GNB5 (102420203): guanine nucleotide-binding protein subunit beta-5 [K04539]
GNG5 (102442437): guanine nucleotide-binding protein G(I)/G(S)/G(O) subunit gamma-5 [K04542]
GNG7 (102428001): guanine nucleotide-binding protein G(I)/G(S)/G(O) subunit gamma-7 [K04543]
102422498: guanine nucleotide-binding protein G(I)/G(S)/G(O) subunit gamma-10 [K04545]
106697041: guanine nucleotide-binding protein G(I)/G(S)/G(O) subunit gamma-10 [K04545]
102432910: guanine nucleotide-binding protein G(I)/G(S)/G(O) subunit gamma-11 [K04546]
GNG13 (102431853): guanine nucleotide-binding protein G(I)/G(S)/G(O) subunit gamma-13 [K04547]
102432692: guanine nucleotide-binding protein G(T) subunit gamma-T1 [K04548]
GNGT2 (102420164): guanine nucleotide-binding protein G(I)/G(S)/G(O) subunit gamma-T2 [K04549]
GNAI2 (102427230): guanine nucleotide-binding protein G(i) subunit alpha-2 [K04630]
102429580: guanine nucleotide-binding protein G(i) subunit alpha-1 [K04630]
GNAI3 (102431273): guanine nucleotide-binding protein G(k) subunit alpha [K04630]
GNAQ (102424688): guanine nucleotide-binding protein G(q) subunit alpha [K04634]
GNA11 (102424028): guanine nucleotide-binding protein subunit alpha-11 [K04635]
CHRNA6 (102438436): neuronal acetylcholine receptor subunit alpha-6 isoform X1 [K04808]
CHRNB2 (102434097): neuronal acetylcholine receptor subunit beta-2 [K04813]
CACNA1C (102424719): voltage-dependent L-type calcium channel subunit alpha-1C isoform X1 [K04850]
CACNA1D (102420982): LOW QUALITY PROTEIN: voltage-dependent L-type calcium channel subunit alpha-1D [K04851]
CACNA1F (102434312): LOW QUALITY PROTEIN: voltage-dependent L-type calcium channel subunit alpha-1F [K04853]
KCNQ1 (102437577): potassium voltage-gated channel subfamily KQT member 1 [K04926]
KCNQ2 (102437177): potassium voltage-gated channel subfamily KQT member 2 [K04927]
KCNQ3 (102423193): potassium voltage-gated channel subfamily KQT member 3 [K04928]
KCNQ4 (102420110): potassium voltage-gated channel subfamily KQT member 4 [K04929]
KCNQ5 (102427009): potassium voltage-gated channel subfamily KQT member 5 [K04930]
ITPR2 (102422734): inositol 1,4,5-trisphosphate receptor type 2 isoform X1 [K04959]
ITPR3 (102442861): LOW QUALITY PROTEIN: inositol 1,4,5-trisphosphate receptor type 3 [K04960]
KCNJ2 (102425046): inward rectifier potassium channel 2 [K04996]
KCNJ3 (102440506): G protein-activated inward rectifier potassium channel 1 isoform X1 [K04997]
KCNJ4 (102431101): inward rectifier potassium channel 4 [K04998]
KCNJ6 (102416814): G protein-activated inward rectifier potassium channel 2 [K05000]
102423280: ATP-sensitive inward rectifier potassium channel 14 [K05007]
102438004: LOW QUALITY PROTEIN: ATP-sensitive inward rectifier potassium channel 14-like [K05007]
FYN (102422740): tyrosine-protein kinase Fyn isoform X2 [K05703; EC 2.7.10.2]
PLCB1 (102429686): 1-phosphatidylinositol 4,5-bisphosphate phosphodiesterase beta-1 [K05858; EC 3.1.4.11]
PLCB2 (102432440): LOW QUALITY PROTEIN: 1-phosphatidylinositol 4,5-bisphosphate phosphodiesterase beta-2 [K05858; EC 3.1.4.11]
102432706: 1-phosphatidylinositol 4,5-bisphosphate phosphodiesterase beta-1 [K05858; EC 3.1.4.11]
PLCB3 (102438291): 1-phosphatidylinositol 4,5-bisphosphate phosphodiesterase beta-3 [K05858; EC 3.1.4.11]
PLCB4 (102441813): 1-phosphatidylinositol 4,5-bisphosphate phosphodiesterase beta-4 isoform X2 [K05858; EC 3.1.4.11]
CAMK4 (102433506): calcium/calmodulin-dependent protein kinase type IV [K05869; EC 2.7.11.17]
CREB1 (102428529): cyclic AMP-responsive element-binding protein 1 isoform X1 [K05870]
GNB3 (102428334): guanine nucleotide-binding protein G(I)/G(S)/G(T) subunit beta-3 [K07825]
GNG2 (102441805): guanine nucleotide-binding protein G(I)/G(S)/G(O) subunit gamma-2 [K07826]
KRAS (102431999): GTPase KRas isoform X1 [K07827]
NRAS (102430744): GTPase NRas [K07828]
ADCY2 (102430354): adenylate cyclase type 2 isoform X2 [K08042; EC 4.6.1.1]
ADCY3 (102442682): adenylate cyclase type 3 [K08043; EC 4.6.1.1]
ADCY4 (102417969): adenylate cyclase type 4 isoform X1 [K08044; EC 4.6.1.1]
ADCY5 (102425254): LOW QUALITY PROTEIN: adenylate cyclase type 5 [K08045; EC 4.6.1.1]
ADCY6 (102433159): LOW QUALITY PROTEIN: adenylate cyclase type 6 [K08046; EC 4.6.1.1]
ADCY8 (102423495): adenylate cyclase type 8 isoform X1 [K08048; EC 4.6.1.1]
ADCY9 (102422477): adenylate cyclase type 9 isoform X1 [K08049; EC 4.6.1.1]
CREB5 (102439961): cyclic AMP-responsive element-binding protein 5 isoform X1 [K09047]
CREB3L1 (102416978): cyclic AMP-responsive element-binding protein 3-like protein 1 isoform X2 [K09048]
CREB3L3 (102421849): cyclic AMP-responsive element-binding protein 3-like protein 3 isoform X1 [K09048]
CREB3 (102427186): cyclic AMP-responsive element-binding protein 3 [K09048]
CREB3L2 (102431250): cyclic AMP-responsive element-binding protein 3-like protein 2 [K09048]
CREB3L4 (102443216): cyclic AMP-responsive element-binding protein 3-like protein 4 isoform X1 [K09048]
SLC5A7 (102431746): solute carrier family 5 (high affinity choline transporter), member 7 [K14387]
SLC18A3 (102427157): MFS transporter, DHA1 family, solute carrier family 18 (vesicular acetylcholine transporter), member A3 [K14636]
PRKCB (102428240): protein kinase C beta type [K19662; EC 2.7.11.13]
102419083: protein kinase C gamma type-like [K19663; EC 2.7.11.13]
PIK3CG (102439715): phosphatidylinositol 4,5-bisphosphate 3-kinase catalytic subunit gamma isoform [K21289; EC 2.7.1.153]
PIK3R5 (102425527): phosphoinositide 3-kinase regulatory subunit 5 [K21290]
PIK3R6 (102429282): LOW QUALITY PROTEIN: phosphoinositide 3-kinase regulatory subunit 6 [K21290]
